MapMan bin: Polyamine metabolism > putrescine biosynthesis
Species: Musa acuminata
Database: MapMan bin assignment (PLAZA 5.0)
Identifier: 8.1
Parent bin: Polyamine metabolism
Child terms with annotated genes: Polyamine metabolism > putrescine biosynthesis > plastidial/nuclear pathway (7)

Polyamine metabolism > putrescine biosynthesis > plastidial/nuclear pathway (7):
Ma10_g08570, Ma09_g28760, Ma09_g21350, Ma04_g23540, Ma02_g05150, Ma01_g03420, Ma06_g20670
